# Bradi1g07290 targets

Organism: Brachypodium distachyon
Source: PlantRegMap
Method: promoter motif matches that lie in conserved elements or pass the FunTFBS conservation filter

Targets with a functional binding site (FunTFBS) (2):
Bradi3g17160, Bradi4g41970

Targets with a motif in a conserved element (47):
Bradi2g14840, Bradi1g64940, Bradi3g41656, Bradi1g72890, Bradi2g56750, Bradi1g57560, Bradi1g12490, Bradi1g46200, Bradi4g45090, Bradi5g10017, Bradi3g22635, Bradi3g05945, Bradi4g17030, Bradi1g65550, Bradi3g38890, Bradi2g24987, Bradi3g56250, Bradi1g14230, Bradi2g58120, Bradi3g47080, Bradi1g65431, Bradi3g15180, Bradi1g21260, Bradi2g35740, Bradi3g52410,
Bradi2g31260, Bradi4g32050, Bradi1g65360, Bradi1g77217, Bradi1g78775, Bradi1g64110, Bradi2g32520, Bradi1g59890, Bradi5g08200, Bradi2g61717, Bradi2g51851, Bradi2g58540, Bradi1g78772, Bradi4g01470, Bradi4g07820, Bradi1g65501, Bradi2g41220, Bradi2g48500, Bradi2g41210, Bradi4g32950, Bradi5g15750, Bradi3g41787
